Pathway: Phenylalanine metabolism - Homarus americanus (American lobster)
KEGG pathway hame00360
Organism: Homarus americanus (American lobster) (Eukaryotes > Animals > other Arthropods > Crustaceans)
Projected from a reference pathway through KEGG orthologs, so not all of it need apply to this organism.
Class: Metabolism > Amino acid metabolism

Reactions:
- Phenylpyruvate <=> L-Phenylalanine. L-Phenylalanine + 2-Oxoglutarate <=> Phenylpyruvate + L-Glutamate (R00694, EC 2.6.1.1, 2.6.1.5). Catalysed by tyrosine aminotransferase: 121859416; aspartate aminotransferase, cytoplasmic: Got1 (121870804); aspartate aminotransferase, mitochondrial: Got2 (121872056).
- Phenylpyruvate => 2-Hydroxyphenylacetate. Phenylpyruvate + Oxygen <=> 2-Hydroxyphenylacetate + CO2 (R01372, EC 1.13.11.27). Catalysed by 4-hydroxyphenylpyruvate dioxygenase: 121864975.
- Phenylacetaldehyde <=> Phenylacetic acid. Phenylacetaldehyde + NAD+ + H2O <=> Phenylacetic acid + NADH + H+ (R02536, EC 1.2.1.5). Catalysed by aldehyde dehydrogenase (NAD(P)+): 121856271, 121866100.
- Phenylacetaldehyde <=> Phenylacetic acid. Phenylacetaldehyde + NADP+ + H2O <=> Phenylacetic acid + NADPH + H+ (R02537, EC 1.2.1.5). Catalysed by aldehyde dehydrogenase (NAD(P)+): 121856271, 121866100.
- Phenylpyruvate <=> 2-Hydroxy-3-phenylpropenoate (R01378, EC 5.3.2.1). Catalysed by phenylpyruvate tautomerase: 121856207.
- L-Phenylalanine => Phenethylamine. L-Phenylalanine <=> Phenethylamine + CO2 (R00699, EC 4.1.1.28). Catalysed by aromatic-L-amino-acid/L-tryptophan decarboxylase: 121860753.
- Phenethylamine <=> Phenylacetaldehyde. Phenethylamine + Oxygen + H2O <=> Phenylacetaldehyde + Ammonia + Hydrogen peroxide (R02613, EC 1.4.3.4). Catalysed by monoamine oxidase: 121878887.
- L-Phenylalanine => L-Tyrosine. Tetrahydrobiopterin + L-Phenylalanine + Oxygen <=> Dihydrobiopterin + L-Tyrosine + H2O (R01795, EC 1.14.16.1). Catalysed by phenylalanine-4-hydroxylase: 121868518.
